Organism: Actinacidiphila yanglinensis. Proteins placed by automatic annotation (unreviewed entries).

Member. Genes: SAMN05216223_11229 (A0A1H6D6L3)
  C-terminal L-cysteinyl-[HypE protein] + carbamoyl phosphate + ATP + H2O = C-terminal S-carboxamide-L-cysteinyl-[HypE protein] + AMP + phosphate + diphosphate + H(+) [RHEA:55636]

Pathway: [NiFe] hydrogenase maturation (protein modification) in Actinacidiphila yanglinensis.
